Regulon: Sp_100990_zinp targets
Species: Spinacia oleracea
Database: PlantRegMap
Method: promoter scan with the factor's binding motif, no further support

Genes with the motif in their promoter (546):
Sp_032950_ntap, Sp_074460_ynai, Sp_194660_ejtp, Sp_204190_epcs, Sp_195840_zrcq, Sp_058470_aory, Sp_194520_harh, Sp_169181z7419, Sp_086680_yord, Sp_046750_uwse, Sp_045970_eima, Sp_154491z6115, Sp_139840_dtfd, Sp_136631z5219, Sp_105941z3833, Sp_047190_twpc, Sp_118260_djia, Sp_054780_eemm, Sp_209561z16316, Sp_055230_wtkc, Sp_034260_ifuq, Sp_054800_jnue, Sp_012710_gipc, Sp_200611z11021, Sp_099280_rshe,
Sp_116230_xspj, Sp_182141z8513, Sp_165190_xmsm, Sp_204681z11831, Sp_133281z5089, Sp_112950_kaih, Sp_046941z1746, Sp_051460_woiq, Sp_158941z6514, Sp_149290_xinf, Sp_194490_sodf, Sp_168341z7392, Sp_055560_adtg, Sp_206270_tiuj, Sp_101020_qqhd, Sp_069920_hfik, Sp_210401z17024, Sp_101690_zwfi, Sp_095990_jntx, Sp_162081z6684, Sp_067990_pzrp, Sp_079040_tize, Sp_066750_xzus, Sp_126710_szkq, Sp_187320_dfgn,
Sp_088600_aseg, Sp_064111z2270, Sp_102361z3709, Sp_122330_tsdg, Sp_137560_oifj, Sp_097510_ayhw, Sp_128220_paki, Sp_185670_tktj, Sp_189780_nsyc, Sp_128030_ztpg, Sp_139890_nihg, Sp_100420_dtqc, Sp_027981z1054, Sp_208031z12502, Sp_034330_kmju, Sp_165780_qjjj, Sp_025610_padi, Sp_063961z2267, Sp_107470_hrkg, Sp_134820_wxmx, Sp_035200_cihk, Sp_045571z1707, Sp_053410_msih, Sp_158890_sofu, Sp_205980_xhic,
Sp_027500_apyd, Sp_170430_qgix, Sp_105120_qntw, Sp_037080_dwzq, Sp_208071z12775, Sp_111360_enex, Sp_182900_pxri, Sp_127490_frwe, Sp_075110_fjfd, Sp_052560_pfxw, Sp_063530_jzar, Sp_098040_onkm, Sp_158740_cqsw, Sp_209081z15730, Sp_213750_iipd, Sp_014560_mxdg, Sp_023121z906, Sp_054610_qafy, Sp_053551z1945, Sp_117050_ddzp, Sp_207630_ucxg, Sp_199290_efwp, Sp_175520_eawy, Sp_134330_nawt, Sp_200401z10993,
Sp_003140_hfzs, Sp_033930_dphp, Sp_102911z3728, Sp_146671z5705, Sp_148220_ggmh, Sp_208540_zdyf, Sp_106870_iute, Sp_193741z9991, Sp_163350_qyiu, Sp_162510_guxs, Sp_030690_afhy, Sp_014990_uemc, Sp_141941z5467, Sp_086010_wpnh, Sp_097630_wmem, Sp_206910_xsqc, Sp_016230_mfhs, Sp_136550_udsa, Sp_111661z4212, Sp_028751z1072, Sp_011530_aizm, Sp_112800_jfpo, Sp_080990_cdsz, Sp_034161z1288, Sp_165730_ghjf,
Sp_010750_ojck, Sp_124660_fkoy, Sp_094490_tsiz, Sp_209531z16271, Sp_073321z2569, Sp_080510_sumq, Sp_197890_yfwe, Sp_211591z17618, Sp_093350_yjop, Sp_149360_qnxu, Sp_084700_jaut, Sp_077990_tktk, Sp_164640_kiqi, Sp_138821z5309, Sp_025820_mrts, Sp_034351z1335, Sp_176470_uype, Sp_164470_jqjk, Sp_017680_sear, Sp_046001z1712, Sp_071840_nwda, Sp_092170_oysx, Sp_057650_wuuo, Sp_050400_ysii, Sp_014700_ratf,
Sp_052060_emit, Sp_009830_xfyn, Sp_111820_tkwo, Sp_087931z3106, Sp_154200_xrne, Sp_012190_sawi, Sp_119820_szsj, Sp_107660_kiqg, Sp_135510_ohdp, Sp_116420_qnkp, Sp_153320_gnit, Sp_059430_zjkr, Sp_120351z4578, Sp_167271z7315, Sp_109270_mrrq, Sp_183251z8679, Sp_128080_kicc, Sp_178010_gpry, Sp_055280_xgra, Sp_215780_qcko, Sp_179540_yorh, Sp_188660_euxp, Sp_112630_agwe, Sp_019611z834, Sp_178351z8146,
Sp_180580_hych, Sp_205180_wwud, Sp_123871z4699, Sp_103530_pzxw, Sp_159820_uihe, Sp_181861z8464, Sp_174000_dmdu, Sp_139540_nzqd, Sp_103161z3737, Sp_007490_tkyp, Sp_208141z12947, Sp_140650_omkz, Sp_144230_dqjn, Sp_025830_gree, Sp_061560_tsik, Sp_190790_iwzt, Sp_187191z9141, Sp_059250_fqma, Sp_150090_tjus, Sp_056480_egqy, Sp_078030_wunc, Sp_071950_ikaf, Sp_169511z7431, Sp_184180_qntt, Sp_113770_orfu,
Sp_164190_gdrs, Sp_140700_xzos, Sp_027751z1048, Sp_211390_waxk, Sp_104850_rtfc, Sp_047420_gdxz, Sp_208331z13686, Sp_196420_gwox, Sp_196250_gcam, Sp_204830_ngng, Sp_110641z4124, Sp_185490_zyff, Sp_005050_qxtm, Sp_194560_dtxi, Sp_179390_gnxx, Sp_066191z2336, Sp_015790_gdej, Sp_211901z17755, Sp_200120_yeti, Sp_120670_ndfg, Sp_055660_rras, Sp_175120_ektd, Sp_047721z1763, Sp_100110_fhgz, Sp_111740_phsy,
Sp_118060_xicc, Sp_165940_qysy, Sp_030221z1121, Sp_192880_htys, Sp_021730_crwo, Sp_059720_rwhy, Sp_150710_gkwf, Sp_102021z3697, Sp_099980_ryuz, Sp_174370_qftm, Sp_092870_jcgx, Sp_076200_ioxk, Sp_017880_swyz, Sp_157700_ajog, Sp_000510_cxzq, Sp_050740_fgdz, Sp_064580_nfhh, Sp_031271z1154, Sp_070650_qxaa, Sp_135921z5179, Sp_136760_fjxs, Sp_104440_ptru, Sp_168341z7393, Sp_098400_atcw, Sp_195830_gkaf,
Sp_087570_cugs, Sp_200390_mmmp, Sp_147720_ruzr, Sp_094070_gdnq, Sp_092450_szjp, Sp_066720_dojp, Sp_129290_senp, Sp_184050_wums, Sp_048551z1779, Sp_130110_cnzs, Sp_012420_kmmx, Sp_018360_sjfj, Sp_052841z1915, Sp_055260_nipr, Sp_016750_rczm, Sp_142310_fwnd, Sp_114870_heda, Sp_002630_fnqz, Sp_206811z12115, Sp_212500_dtcq, Sp_044221z1670, Sp_196831z10400, Sp_105960_oytt, Sp_049500_xdeo, Sp_197000_hpkg,
Sp_145590_hski, Sp_183061z8569, Sp_011980_minc, Sp_194341z10067, Sp_015530_cfxu, Sp_063240_hahx, Sp_097000_ahyn, Sp_101040_qsjo, Sp_141850_duue, Sp_103161z3738, Sp_058060_unki, Sp_088860_wter, Sp_158650_pwzk, Sp_167271z7314, Sp_120920_aqzu, Sp_120941z4604, Sp_201990_hadu, Sp_208821z15204, Sp_132580_ksmj, Sp_207371z12157, Sp_203440_eqwf, Sp_066550_gaag, Sp_083260_kpyo, Sp_027950_edix, Sp_196960_ghhi,
Sp_035020_xejt, Sp_109380_faao, Sp_155360_jsuj, Sp_095521z3420, Sp_085240_krhh, Sp_033280_ssaz, Sp_028500_huke, Sp_052931z1916, Sp_065310_qync, Sp_134721z5142, Sp_192200_mogs, Sp_183121z8574, Sp_117630_eqqm, Sp_028080_hieu, Sp_106850_rygh, Sp_033821z1232, Sp_051020_rwku, Sp_108331z4010, Sp_140461z5408, Sp_060160_qrfu, Sp_114100_dtwd, Sp_136350_fuzr, Sp_172670_eyff, Sp_158970_kqfu, Sp_144520_eeoh,
Sp_008561z487, Sp_051430_ckwn, Sp_113300_iifd, Sp_086470_wjcm, Sp_146430_eotc, Sp_116740_jney, Sp_177730_zafo, Sp_092850_wjng, Sp_054950_zkyw, Sp_030930_jumq, Sp_195540_mqjd, Sp_000660_utjf, Sp_149950_azkk, Sp_008900_gefx, Sp_200150_wmcz, Sp_204390_hwzh, Sp_048281z1772, Sp_076010_snhm, Sp_188880_sjhz, Sp_096991z3479, Sp_009000_drpn, Sp_116090_udts, Sp_216870_rwrc, Sp_087200_ttuw, Sp_092030_fhqf,
Sp_172251z7701, Sp_003480_gruh, Sp_038070_jzpk, Sp_011640_gwnu, Sp_093240_chfx, Sp_161611z6661, Sp_054580_epqi, Sp_131350_ycqf, Sp_192830_ccjj, Sp_163180_onix, Sp_080020_kyoy, Sp_174100_qrst, Sp_077600_jwwk, Sp_122670_icgw, Sp_053411z1938, Sp_020880_xhrf, Sp_154670_jtza, Sp_083890_ccxs, Sp_140390_pdpf, Sp_158680_azdy, Sp_068690_tpmx, Sp_036780_ufwc, Sp_209221z15915, Sp_198000_xzyn, Sp_133930_fagx,
Sp_169890_ycoo, Sp_209531z16272, Sp_047090_yrpy, Sp_148410_oqmg, Sp_088820_mipm, Sp_059850_opye, Sp_175450_rxij, Sp_052530_udii, Sp_134061z5119, Sp_010620_xtuc, Sp_203370_mpzd, Sp_053160_rcrk, Sp_052960_tidn, Sp_103750_ddtx, Sp_214440_ttxc, Sp_092940_qpgn, Sp_080511z2796, Sp_203671z11603, Sp_070000_tqta, Sp_046180_yxss, Sp_062360_joqz, Sp_079830_iudw, Sp_063801z2254, Sp_105760_fxzo, Sp_064090_phdg,
Sp_112540_uxii, Sp_076641z2676, Sp_053360_fyod, Sp_125290_ugca, Sp_060920_txdy, Sp_038430_oqft, Sp_070890_uirk, Sp_090990_asmn, Sp_052720_wogz, Sp_136010_iymj, Sp_154440_srtz, Sp_106861z3865, Sp_005670_ocsh, Sp_164460_sjjt, Sp_162111z6685, Sp_199200_sinx, Sp_100400_noic, Sp_062960_pece, Sp_043590_edia, Sp_126570_ioem, Sp_003920_opsn, Sp_204681z11821, Sp_070270_zetn, Sp_156160_zhjk, Sp_098460_mewj,
Sp_034161z1307, Sp_184190_mckm, Sp_003200_yjcq, Sp_115250_zyyj, Sp_010900_ecsz, Sp_117570_tude, Sp_085981z3047, Sp_143700_gryp, Sp_196950_twnz, Sp_035240_osox, Sp_052010_xfcd, Sp_084191z2992, Sp_157851z6412, Sp_134680_rcor, Sp_070851z2464, Sp_002831z90, Sp_025650_iaes, Sp_071000_ytqc, Sp_205650_mxtu, Sp_159481z6538, Sp_060710_taqq, Sp_061530_pcaq, Sp_208331z13685, Sp_121310_uhco, Sp_150860_hdes,
Sp_165711z7180, Sp_198671z10688, Sp_088050_sdin, Sp_054170_onud, Sp_091920_mgej, Sp_144760_feqt, Sp_204900_azhc, Sp_069620_hews, Sp_049760_rnme, Sp_023450_haww, Sp_100820_haof, Sp_197990_xmfc, Sp_003221z108, Sp_209220_uwcq, Sp_209920_sezc, Sp_114920_omtz, Sp_093611z3350, Sp_010731z557, Sp_161550_iucq, Sp_106950_aekr, Sp_090501z3190, Sp_086450_uasc, Sp_080300_qmhe, Sp_092981z3321, Sp_144000_ezqp,
Sp_142670_iwzg, Sp_155260_qseg, Sp_131790_egqx, Sp_012720_ecme, Sp_039240_ajma, Sp_138320_oawm, Sp_210431z17042, Sp_189760_jspe, Sp_191570_ckug, Sp_181480_ckar, Sp_168340_wkjo, Sp_059650_orky, Sp_129040_owtu, Sp_177380_ztxy, Sp_179060_xysw, Sp_152100_nmzo, Sp_023560_soti, Sp_052940_uqga, Sp_042410_grjo, Sp_205550_yngr, Sp_117740_jdfy, Sp_062670_phih, Sp_079671z2764, Sp_213040_dmaw, Sp_162370_wwur,
Sp_158620_jdsz, Sp_026521z1020, Sp_093400_zjin, Sp_103100_thnf, Sp_130570_rqgk, Sp_114280_igrk, Sp_027410_mdcm, Sp_007950_ddpx, Sp_188591z9279, Sp_042041z1589, Sp_041470_muzn, Sp_040320_hwjd, Sp_142681z5498, Sp_183760_fsoz, Sp_067520_hnde, Sp_211510_spoz, Sp_073940_eoks, Sp_010181z530, Sp_031680_pyfs, Sp_036350_jnui, Sp_159220_tegu, Sp_029870_hyoa, Sp_178900_xarj, Sp_175130_zkyx, Sp_050460_qzcj,
Sp_124410_kfnt, Sp_129330_hawf, Sp_034880_cozz, Sp_033150_gnpk, Sp_159920_dhsn, Sp_142050_zkfi, Sp_038600_ehfi, Sp_136481z5209, Sp_168550_osxd, Sp_029460_nxju, Sp_189201z9366, Sp_190710_kfwa, Sp_207421z12163, Sp_119161z4527, Sp_154281z6110, Sp_184570_nqgn, Sp_014150_cozg, Sp_183240_uenm, Sp_147530_yydh, Sp_176540_ffru, Sp_192141z9770
